Organism: Mycolicibacterium canariasense. Proteins placed by automatic annotation (unreviewed entries).

Member: cytochrome-c oxidase (EC 7.1.1.9). Genes: RMCC_0593 (A0A100W8I0), RMCC_2042 (A0A100WBH3), RMCC_3453 (A0A100WDE3)
  4 Fe(II)-[cytochrome c] + O2 + 8 H(+)(in) = 4 Fe(III)-[cytochrome c] + 2 H2O + 4 H(+)(out) [RHEA:11436]

Pathway: oxidative phosphorylation (energy metabolism) in Mycolicibacterium canariasense.
